Alternate Carbon Metabolism in Allokutzneria albata DSM 44149
Subsystem of EMBL GEMs Allokutzneria albata DSM 44149, a genome-scale metabolic model of Allokutzneria albata DSM 44149. It holds 105 reactions and 127 genes.
The model file names no subsystems; reactions are grouped by the subsystem or pathway that their identifiers have in BiGG, VMH, KEGG or MetaCyc, so a group may be only a fragment of its pathway.

1. S-Propane-1,2-diol facilitated transport
   (S)-Propane-1,2-diol [extracellular space] ⇌ (S)-Propane-1,2-diol [cytosol]
   Genes: WP_052408146.1

2. Lacaldehyde reductase (S-propane-1,2-diol forming), EC 1.1.1.77
   H+ + L-Lactaldehyde + NADH ⇌ (S)-Propane-1,2-diol + NAD+  (cytosol)
   Genes: WP_081900585.1

3. 2-dehydro-D-gluconate reductase (NADH)
   H+ + NADH + 2-Dehydro-D-gluconate → D-Gluconate + NAD+  (cytosol)
   Genes: WP_081900476.1

4. 5-dehydro-D-gluconate reductase, EC 1.1.1.69
   5-Dehydro-D-gluconate + H+ + NADPH ⇌ D-Gluconate + NADP+  (cytosol)
   Genes: WP_030426636.1

5. 2-dehydro-D-gluconate reductase (NADPH), EC 1.1.1.215
   H+ + NADPH + 2-Dehydro-D-gluconate → D-Gluconate + NADP+  (cytosol)
   Genes: WP_081900476.1

6. Arbutin 6-phosphate glucohydrolase, EC 3.2.1.86
   Arbutin 6-phosphate + H2O → D-Glucose 6-phosphate + Hydroquinone  (cytosol)
   Genes: WP_030432779.1

7. Phosphoglucomutase, EC 5.4.2.5
   D-Glucose 1-phosphate ⇌ D-Glucose 6-phosphate  (cytosol)
   Genes: WP_030429100.1 or WP_030432502.1

8. Alpha,alpha-trehalose-phosphate synthase (UDP-forming), EC 2.4.1.15
   D-Glucose 6-phosphate + UDPglucose → H+ + Alpha,alpha'-Trehalose 6-phosphate + UDP  (cytosol)
   Genes: WP_030433813.1

9. Trehalose-phosphatase, EC 3.1.3.12
   H2O + Alpha,alpha'-Trehalose 6-phosphate → Phosphate + Trehalose  (cytosol)
   Genes: WP_083383623.1 or WP_083383746.1 or WP_083383795.1 or (WP_030430261.1 and WP_083383623.1)

10. Maltose trehalose isomerase, EC 5.4.99.16
   Trehalose ⇌ Maltose  (cytosol)
   Genes: WP_030429024.1 or WP_030429025.1

11. Amylomaltase (maltotriose), EC 2.4.1.25
   Maltose + Maltotriose → D-Glucose + Maltotetraose  (cytosol)
   Genes: WP_030433038.1

12. Xylose isomerase, EC 5.3.1.5
   D-Glucose ⇌ D-Fructose  (cytosol)
   Genes: WP_030426900.1

13. Hexokinase (D-fructose:ATP), EC 2.7.1.4
   ATP + D-Fructose → ADP + D-Fructose 6-phosphate + H+  (cytosol)
   Genes: WP_030427061.1 or WP_030428488.1 or WP_081900794.1

14. Mannose-6-phosphate isomerase, EC 5.3.1.8
   D-Mannose 6-phosphate ⇌ D-Fructose 6-phosphate  (cytosol)
   Genes: WP_030426812.1 or WP_052407181.1

15. Amylomaltase (maltotetraose), EC 2.4.1.25
   Maltose + Maltotetraose → D-Glucose + Maltopentaose  (cytosol)
   Genes: WP_030433038.1

16. Amylomaltase (maltopentaose), EC 2.4.1.25
   Maltose + Maltopentaose → D-Glucose + Maltohexaose  (cytosol)
   Genes: WP_030433038.1

17. Amylomaltase (maltohexaose), EC 2.4.1.25
   Maltose + Maltohexaose → D-Glucose + Maltoheptaose  (cytosol)
   Genes: WP_030433038.1

18. Maltodextrin glucosidase (maltoheptaose), EC 3.2.1.20
   H2O + Maltoheptaose → D-Glucose + Maltohexaose  (cytosol)
   Genes: WP_063766516.1

19. Maltodextrin glucosidase (maltohexaose), EC 3.2.1.20
   H2O + Maltohexaose → D-Glucose + Maltopentaose  (cytosol)
   Genes: WP_063766516.1

20. Maltodextrin glucosidase (maltopentaose), EC 3.2.1.74
   H2O + Maltopentaose → D-Glucose + Maltotetraose  (cytosol)
   Genes: WP_063766516.1

21. Maltodextrin glucosidase (maltotetraose)
   H2O + Maltotetraose → D-Glucose + Maltotriose  (cytosol)
   Genes: WP_063766516.1

22. Maltodextrin glucosidase (maltotriose), EC 3.2.1.20
   H2O + Maltotriose → D-Glucose + Maltose  (cytosol)
   Genes: WP_063766516.1

23. N-acetylmuramate 6-phosphate hydrolase, EC 4.2.1.126
   N-acetylmuramate 6-phosphate + H2O → N-Acetyl-D-glucosamine 6-phosphate + D-Lactate  (cytosol)
   Genes: WP_030428194.1

24. N-acetylglucosamine-6-phosphate deacetylase, EC 3.5.1.25
   N-Acetyl-D-glucosamine 6-phosphate + H2O → Acetate + D-Glucosamine 6-phosphate  (cytosol)
   Genes: WP_030429910.1

25. Glucosamine-6-phosphate deaminase, EC 3.5.99.6
   D-Glucosamine 6-phosphate + H2O → D-Fructose 6-phosphate + Ammonium  (cytosol)
   Genes: WP_043812872.1

26. N-acetylmannosamine 6-phosphate epimerase, EC 5.1.3.9
   N-Acetyl-D-mannosamine 6-phosphate ⇌ N-Acetyl-D-glucosamine 6-phosphate  (cytosol)

27. N-Acetylneuraminate lyase, EC 4.1.3.3
   N-Acetylneuraminate → N-Acetyl-D-mannosamine + Pyruvate  (cytosol)
   Genes: WP_030428337.1

28. N-acetyl-D-mannosamine kinase, EC 2.7.1.60
   N-Acetyl-D-mannosamine + ATP → N-Acetyl-D-mannosamine 6-phosphate + ADP + H+  (cytosol)

29. Adenosine hydrolase, EC 3.2.2.8
   Adenosine + H2O → Adenine + D-Ribose  (cytosol)
   Genes: WP_030426622.1

30. Ribokinase, EC 2.7.1.15
   ATP + D-Ribose → ADP + H+ + Alpha-D-Ribose 5-phosphate  (cytosol)
   Genes: WP_030428488.1 or WP_030429501.1 or WP_081900121.1

31. Alcohol dehydrogenase (methanol), EC 1.1.1.244
   Methanol + NAD+ ⇌ Formaldehyde + H+ + NADH  (cytosol)

32. Alcohol dehydrogenase (glycerol), EC 1.1.1.72
   D-Glyceraldehyde + H+ + NADH ⇌ Glycerol + NAD+  (cytosol)
   Genes: WP_030426731.1 or WP_052406799.1

33. Glycerol kinase, EC 2.7.1.30
   ATP + Glycerol → ADP + Glycerol 3-phosphate + H+  (cytosol)
   Genes: WP_030426892.1 or WP_081900451.1

34. Alcohol dehydrogenase (butanol), EC 1.1.1, 1.1.1.-
   NAD+ + Butanol ⇌ Butanal + H+ + NADH  (cytosol)
   Genes: WP_030426731.1

35. Aldehyde dehydrogenase (butanal, NAD)
   Butanal + H2O + NAD+ → Butyrate (n-C4:0) + 2 H+ + NADH  (cytosol)
   Genes: WP_030426915.1

36. Aldehyde dehydrogenase (phenylacetaldehyde, NAD), EC 1.2.1.5
   H2O + NAD+ + Phenylacetaldehyde ⇌ 2 H+ + NADH + Phenylacetic acid  (cytosol)
   Genes: WP_030429135.1 or WP_030432593.1

37. Phenylacetate-CoA ligase, EC 6.2.1.30
   ATP + CoA + Phenylacetic acid → AMP + Phenylacetyl-CoA + Diphosphate  (cytosol)
   Genes: WP_030429779.1 or WP_030429780.1 or WP_081900302.1

38. Ring 1,2-phenylacetyl-CoA epoxidase (NADPH)
   H+ + NADPH + O2 + Phenylacetyl-CoA → H2O + NADP+ + Ring 1,2-epoxyphenylacetyl-CoA  (cytosol)
   Genes: WP_030429468.1 and WP_030429469.1 and WP_030429470.1 and WP_030429471.1 and WP_052407288.1

39. Ring 1,2-epoxyphenylacetyl-CoA isomerase (oxepin-CoA forming)
   Ring 1,2-epoxyphenylacetyl-CoA ⇌ 2-oxepin-2(3H)-ylideneacetyl-CoA  (cytosol)
   Genes: WP_030427666.1

40. Oxepin-CoA hydrolase/ 3-oxo-5,6-dehydrosuberyl-CoA semialdehyde dehydrogenase (NADP+)
   2-oxepin-2(3H)-ylideneacetyl-CoA + 2 H2O + NADP+ → 3-oxo-5,6-dehydrosuberyl-CoA + 2 H+ + NADPH  (cytosol)
   Genes: WP_030429467.1

41. 3-oxo-5,6-dehydrosuberyl-CoA thiolase, EC 2.3.1.223
   3-oxo-5,6-dehydrosuberyl-CoA + CoA → 2,3-dehydroadipyl-CoA + Acetyl-CoA  (cytosol)
   Genes: WP_030427666.1 and WP_030429463.1

42. 2,3-dehydroadipyl-CoA hydratase, EC 4.2.1.17
   2,3-dehydroadipyl-CoA + H2O ⇌ (3S)-3-Hydroxyadipyl-CoA  (cytosol)
   Genes: WP_030427964.1 or WP_030430999.1

43. 3-hydroxyadipyl-CoA dehydrogenase (NAD+), EC 1.1.1.35
   (3S)-3-Hydroxyadipyl-CoA + NAD+ ⇌ H+ + NADH + 3-Oxoadipyl-CoA  (cytosol)

44. Aldehyde dehydrogenase (propanal, NADP)
   H2O + NADP+ + Propanal → 2 H+ + NADPH + Propionate (n-C3:0)  (cytosol)
   Genes: WP_030433485.1

45. Propionate kinase, EC 2.7.2.15
   ADP + Propanoyl phosphate ⇌ ATP + Propionate (n-C3:0)  (cytosol)
   Genes: WP_030432547.1 or WP_083383623.1 or WP_083383746.1

46. Allantoate amidohydrolase, EC 3.5.3.9
   Allantoate + 2 H+ + 2 H2O → CO2 + 2 Ammonium + (-)-Ureidoglycolate  (cytosol)
   Genes: WP_030426752.1

47. L-arabinose isomerase, EC 5.3.1.4
   L-Arabinose ⇌ L-Ribulose  (cytosol)
   Genes: WP_030431309.1

48. L-ribulokinase (L-ribulose), EC 2.7.1.16
   ATP + L-Ribulose → ADP + H+ + L-Ribulose 5-phosphate  (cytosol)
   Genes: WP_030431307.1 or WP_030431890.1

49. L-ribulose-phosphate 4-epimerase, EC 5.1.3.4
   L-Ribulose 5-phosphate ⇌ D-Xylulose 5-phosphate  (cytosol)
   Genes: WP_030431308.1

50. Arginine deiminase, EC 3.5.3.6
   L-Arginine + H2O → L-Citrulline + Ammonium  (cytosol)
   Genes: WP_030427347.1 or WP_030427995.1

51. 6-phospho-beta-glucosidase
   H2O + 6pgg c → D-Glucose 6-phosphate + D-Glucose  (cytosol)
   Genes: WP_030432779.1

52. 3,5-cyclic-nucleotide phosphodiesterase
   H2O + Cyclic diguanosine monophosphate → H+ + 5-Phosphoguanylyl(3->5)guanosine  (cytosol)
   Genes: WP_030427293.1 or WP_030427361.1 or WP_030432879.1 or WP_043811576.1 or WP_081899979.1 or WP_081900765.1 or WP_081900869.1

53. Cytidine hydrolase, EC 3.2.2.8
   Cytidine + H2O → Cytosine + D-Ribose  (cytosol)
   Genes: WP_030426622.1 or WP_030426772.1 or WP_052407728.1

54. 2,4-dihydroxyhept-2-ene-1,7-dioic acid aldolase, EC 4.1.2.52
   2,4-Dihydroxyhept-2-enedioate → Pyruvate + Succinic semialdehyde  (cytosol)

55. Deoxyribokinase, EC 2.7.1.15
   ATP + Deoxyribose → 2-Deoxy-D-ribose 5-phosphate + ADP + H+  (cytosol)

56. Deoxyribose-phosphate aldolase, EC 4.1.2.4
   2-Deoxy-D-ribose 5-phosphate → Acetaldehyde + Glyceraldehyde 3-phosphate  (cytosol)
   Genes: WP_081899955.1

57. Aldehyde dehydrogenase (acetaldehyde, NAD), EC 1.2.1.5
   Acetaldehyde + H2O + NAD+ → Acetate + 2 H+ + NADH  (cytosol)
   Genes: WP_030426915.1 or WP_030432962.1 or WP_030433485.1

58. Aldehyde dehydrogenase (acetaldehyde, NADP), EC 1.2.1.5
   Acetaldehyde + H2O + NADP+ → Acetate + 2 H+ + NADPH  (cytosol)
   Genes: WP_030433485.1

59. Tagatose-bisphosphate aldolase, EC 4.1.2.40
   D-Tagatose 1,6-biphosphate ⇌ Dihydroxyacetone phosphate + Glyceraldehyde 3-phosphate  (cytosol)

60. L-fuculose 1-phosphate aldolase, EC 4.1.2.17
   L-Fuculose 1-phosphate ⇌ Dihydroxyacetone phosphate + L-Lactaldehyde  (cytosol)
   Genes: WP_030428149.1 or WP_081900841.1

61. Rhamnulose-1-phosphate aldolase, EC 4.1.2.19
   L-Rhamnulose 1-phosphate ⇌ Dihydroxyacetone phosphate + L-Lactaldehyde  (cytosol)

62. Lactaldehyde dehydrogenase, EC 1.2.1.22
   H2O + L-Lactaldehyde + NAD+ → 2 H+ + L-Lactate + NADH  (cytosol)
   Genes: WP_030426915.1 or WP_030433485.1 or WP_030433754.1 or WP_081900441.1

63. D(-)-tartrate dehydratase, EC 4.2.1.81
   D-tartrate → H2O + Oxaloacetate  (cytosol)
   Genes: WP_043810862.1

64. L-fucose isomerase, EC 5.3.1.3
   L-Fucose ⇌ L-fuculose  (cytosol)
   Genes: WP_030431892.1

65. L-fuculokinase, EC 2.7.1.51
   ATP + L-fuculose → ADP + L-Fuculose 1-phosphate + H+  (cytosol)
   Genes: WP_052408033.1

66. Formyl-CoA Transferase, EC 2.8.3.16
   Formyl-CoA + Oxalate ⇌ Formate + Oxalyl-CoA  (cytosol)
   Genes: WP_030426490.1 or WP_043810822.1

67. Fructose-1-phosphate kinase, EC 2.7.1.56
   ATP + D-Fructose 1-phosphate → ADP + D-Fructose 1,6-bisphosphate + H+  (cytosol)
   Genes: WP_030430637.1 or WP_043812794.1

68. A-galactosidase (melibiose), EC 3.2.1.22
   H2O + Melibiose → D-Galactose + D-Glucose  (cytosol)
   Genes: WP_052406797.1 or WP_063766516.1

69. Galactokinase, EC 2.7.1.6
   ATP + D-Galactose ⇌ ADP + Alpha-D-Galactose 1-phosphate + H+  (cytosol)
   Genes: WP_052407102.1

70. Glucarate dehydratase, EC 4.2.1.40
   D-Glucarate → 5-Dehydro-4-deoxy-D-glucarate + H2O  (cytosol)
   Genes: WP_030428540.1

71. 5-dehydro-4-deoxyglucarate aldolase, EC 4.1.2.20
   5-Dehydro-4-deoxy-D-glucarate → 2-Hydroxy-3-oxopropanoate + Pyruvate  (cytosol)

72. Hydroxypyruvate isomerase, EC 5.3.1.22
   Hydroxypyruvate ⇌ 2-Hydroxy-3-oxopropanoate  (cytosol)
   Genes: WP_030426584.1

73. Tartronate semialdehyde reductase, EC 1.1.1.60
   2-Hydroxy-3-oxopropanoate + H+ + NADH ⇌ (R)-Glycerate + NAD+  (cytosol)
   Genes: WP_030432365.1

74. Galactitol-1-phosphate dehydrogenase, EC 1.1.1.251, 1.1.1.
   Galactitol 1-phosphate + NAD+ ⇌ H+ + NADH + D-Tagatose 6-phosphate  (cytosol)
   Genes: WP_030429275.1 or WP_030433923.1

75. Phosphofructokinase, EC 2.7.1.56
   ATP + D-Tagatose 6-phosphate → ADP + H+ + D-Tagatose 1,6-biphosphate  (cytosol)
   Genes: WP_043812794.1

76. Hydroxypyruvate reductase (NADH), EC 1.1.1.81
   H+ + Hydroxypyruvate + NADH → (R)-Glycerate + NAD+  (cytosol)
   Genes: WP_081900476.1

77. Hydroxypyruvate reductase (NADPH), EC 1.1.1.81
   H+ + Hydroxypyruvate + NADPH → (R)-Glycerate + NADP+  (cytosol)
   Genes: WP_081900476.1

78. L-idonate 5-dehydrogenase, EC 1.1.1.366
   5-Dehydro-D-gluconate + H+ + NADH ⇌ L-Idonate + NAD+  (cytosol)
   Genes: WP_030429275.1

79. L-indonate 5-dehydrogenase (NADP), EC 1.1.1.264
   5-Dehydro-D-gluconate + H+ + NADPH → L-Idonate + NADP+  (cytosol)
   Genes: WP_030429275.1

80. Ketoinositol reductase
   Myo-Inositol + NADP+ ⇌ H+ + NADPH + 2-Inosose  (cytosol)
   Genes: WP_030427128.1 or WP_030431443.1

81. B-galactosidase, EC 3.2.1.23
   H2O + Lactose → D-Galactose + D-Glucose  (cytosol)
   Genes: WP_030427095.1 or WP_030427831.1 or WP_030428342.1 or WP_030429122.1 or WP_081899969.1

82. B-galactosidase, EC 3.2.1.23
   H2O + Lactose → D-Galactose + D-Glucose  (periplasm)
   Genes: WP_081899969.1 or WP_083383821.1

83. Malate decarboxylating oxidoreductase (decarboxylating), EC 1.1.1.83
   D-Malate + NAD+ → CO2 + NADH + Pyruvate  (cytosol)
   Genes: WP_030428957.1

84. Methylmalonyl-CoA mutase
   Succinyl-CoA → (S)-Methylmalonyl-CoA  (cytosol)
   Genes: WP_030428938.1

85. Methylmalonyl-CoA epimerase, EC 5.1.99.1
   (R)-Methylmalonyl-CoA ⇌ (S)-Methylmalonyl-CoA  (cytosol)
   Genes: WP_030428496.1 or WP_030429000.1

86. Methylmalonyl-CoA mutase, EC 5.4.99.2
   Succinyl-CoA → (R)-Methylmalonyl-CoA  (cytosol)
   Genes: WP_030428336.1 or WP_030428938.1 or (WP_030428938.1 and WP_052406898.1) or (WP_030432997.1 and WP_030432998.1)

87. 2-Oxobutanoate formate lyase, EC 2.3.1.54
   2-Oxobutanoate + CoA → Formate + Propanoyl-CoA  (cytosol)
   Genes: WP_030433924.1 or (WP_030433924.1 and WP_030433925.1)

88. Phosphate acetyltransferase, EC 2.3.1.8
   Phosphate + Propanoyl-CoA → CoA + Propanoyl phosphate  (cytosol)

89. 3-oxoacid CoA-transferase (Succinyl-CoA: 3-methylbutanoate)
   Succinyl-CoA + 3-Methylbutanoic acid ⇌ Succinate + Isovaleryl-CoA  (cytosol)

90. 4-methyl-2-oxopentaoate dehydrogenase (ferredoxin)
   4-Methyl-2-oxopentanoate + CoA + Ferredoxin (oxidized form 4:2) ⇌ CO2 + H+ + Isovaleryl-CoA + Ferredoxin (reduced form 4:2)  (cytosol)

91. 3-methyl-2-oxopentanoate dehydrogenase (ferredoxin)
   (S)-3-Methyl-2-oxopentanoate + CoA + Ferredoxin (oxidized form 4:2) ⇌ CO2 + H+ + 2-Methylbutanoyl-CoA + Ferredoxin (reduced form 4:2)  (cytosol)

92. Phosphoglycolate phosphatase, EC 3.1.3.18
   2-Phosphoglycolate + H2O → Glycolate + Phosphate  (cytosol)
   Genes: WP_030429100.1 or WP_030429105.1 or WP_052407667.1

93. Glycolate oxidase
   Glycolate + Ubiquinone-8 → Glyoxylate + Ubiquinol-8  (cytosol)
   Genes: WP_081900349.1

94. Glycolate oxidase
   Glycolate + Menaquinone 8 → Glyoxylate + Menaquinol 8  (cytosol)
   Genes: WP_081900349.1

95. Glycolate oxidase
   2-Demethylmenaquinone 8 + Glycolate → 2-Demethylmenaquinol 8 + Glyoxylate  (cytosol)
   Genes: WP_081900349.1

96. Phosphomannomutase, EC 5.4.2.8
   D-Mannose 1-phosphate ⇌ D-Mannose 6-phosphate  (cytosol)
   Genes: WP_030426815.1 or WP_030427431.1 or WP_081899984.1

97. Mannose 6-phosphate phosphatase
   H2O + D-Mannose 6-phosphate → D-Mannose + Phosphate  (cytosol)
   Genes: WP_043811620.1

98. Hexokinase (D-mannose:ATP), EC 2.7.1.7
   ATP + D-Mannose → ADP + H+ + D-Mannose 6-phosphate  (cytosol)
   Genes: WP_081900794.1

99. L-rhamnose isomerase, EC 5.3.1.14
   L-Rhamnose ⇌ L-Rhamnulose  (cytosol)
   Genes: WP_030430191.1

100. Rhamnulokinase, EC 2.7.1.5
   ATP + L-Rhamnulose → ADP + H+ + L-Rhamnulose 1-phosphate  (cytosol)
   Genes: WP_052407457.1

101. Taurine dioxygenase, EC 1.14.11.17
   2-Oxoglutarate + O2 + Taurine → Aminoacetaldehyde + CO2 + H+ + Sulfite + Succinate  (cytosol)
   Genes: WP_081900287.1

102. UDPglucose 4-epimerase, EC 5.1.3.2
   UDPglucose ⇌ UDPgalactose  (cytosol)
   Genes: WP_030427273.1 or WP_030428379.1 or WP_030428546.1 or WP_030428571.1 or WP_030431102.1 or WP_030432081.1 or WP_043812618.1 or WP_052407447.1

103. Uridine hydrolase, EC 3.2.2.3
   H2O + Uridine → D-Ribose + Uracil  (cytosol)
   Genes: WP_030426622.1 or WP_030426772.1 or WP_052407728.1

104. Xylose isomerase, EC 5.3.1.5
   D-Xylose ⇌ D-Xylulose  (cytosol)
   Genes: WP_030426900.1

105. Xylulokinase, EC 2.7.1.17
   ATP + D-Xylulose → ADP + H+ + D-Xylulose 5-phosphate  (cytosol)
   Genes: WP_030426902.1 or WP_030432504.1 or WP_052407090.1 or WP_052407970.1

Genes: WP_052408146.1, WP_081900476.1, WP_030426636.1, WP_030432779.1, WP_030428194.1, WP_030428337.1, WP_030426622.1, WP_030429910.1, WP_030426731.1, WP_052406799.1, WP_030429135.1, WP_030432593.1, WP_030426915.1, WP_030432962.1, WP_030433485.1, WP_030426752.1, WP_030433038.1, WP_030431309.1, WP_030427347.1, WP_030427995.1, WP_030427293.1, WP_030427361.1, WP_030432879.1, WP_043811576.1, WP_081899979.1, WP_081900765.1, WP_081900869.1, WP_030426772.1, WP_052407728.1, WP_030427964.1, WP_030430999.1, WP_081899955.1, WP_043810862.1, WP_030431892.1, WP_052408033.1, WP_030428149.1, WP_081900841.1, WP_030426490.1, WP_043810822.1, WP_030430637.1, WP_043812794.1, WP_043812872.1, WP_052407102.1, WP_052406797.1, WP_063766516.1, WP_030428540.1, WP_030429275.1, WP_030433923.1, WP_081900349.1, WP_030426892.1, WP_081900451.1, WP_081900794.1, WP_030427061.1, WP_030428488.1, WP_030426584.1, WP_030427128.1, WP_030431443.1, WP_030427095.1, WP_030427831.1, WP_030428342.1, WP_030429122.1, WP_081899969.1, WP_083383821.1, WP_030433754.1, WP_081900441.1, WP_081900585.1, WP_030428957.1, WP_030426812.1, WP_052407181.1, WP_030428496.1, WP_030429000.1, WP_030428938.1, WP_030428336.1, WP_052406898.1, WP_030432997.1, WP_030432998.1, WP_043811620.1, WP_030429024.1, WP_030429025.1, WP_030433924.1, WP_030433925.1, WP_030429467.1, WP_030427666.1, WP_030429463.1, WP_030429468.1, WP_030429469.1, WP_030429470.1, WP_030429471.1, WP_052407288.1, WP_030429779.1, WP_030429780.1, WP_081900302.1, WP_030429100.1, WP_030429105.1, WP_052407667.1, WP_030432502.1, WP_030426815.1, WP_030427431.1, WP_081899984.1, WP_030432547.1, WP_083383623.1, WP_083383746.1, WP_030429501.1, WP_081900121.1, WP_030431307.1, WP_030431890.1, WP_030431308.1, WP_030430191.1, WP_052407457.1, WP_081900287.1, WP_083383795.1, WP_030430261.1, WP_030433813.1, WP_030432365.1, WP_030427273.1, WP_030428379.1, WP_030428546.1, WP_030428571.1, WP_030431102.1, WP_030432081.1, WP_043812618.1, WP_052407447.1, WP_030426900.1, WP_030426902.1, WP_030432504.1, WP_052407090.1, WP_052407970.1